Organism: Rattus norvegicus (translated from human by orthology)

Regulation collected from pathway and interaction resources:
A0A0G2JSI8 regulates transcription of [this gene product] [HTRIdb; PMID 20610535]
Foxp3 regulates transcription of [this gene product] [HTRIdb; PMID 20554955]
Binding partners, no direction known: Abl1 [DOMINO, SPIKE; PMID 17474147]; Bin1 [BioGRID, DOMINO, HINT, HPRD, IntAct, Lit-BM-17, SPIKE; PMID 35241726, 12972505, 35271311, 32552912]; Cd2ap [ELM, HINT; PMID 26296892]; Crk [DOMINO, Lit-BM-17, SPIKE; PMID 17474147, 25814554]; Fyn [DOMINO, SPIKE; PMID 17474147]; Grb2 [DOMINO, SPIKE; PMID 17474147]; Nck1 [DOMINO, SPIKE; PMID 17474147]; Plcg1 [DOMINO, InnateDB, IntAct, Lit-BM-17, SPIKE; PMID 17474147]; Rab5b [HPRD, Lit-BM-17; PMID 12972505]; Rab5c [HINT, HPRD; PMID 11733506, 12972505]; Src [DOMINO, SPIKE; PMID 17474147]

Target: Rin3
Identifier: A0A0G2K0G9